Organism: Ceratophyllum demersum
Source: MapMan bin assignment (PLAZA 5.0)

Genes assigned to this bin (5):
CDE02G0469, CDE02G2510, CDE08G1238, CDE09G0943, CDE09G1385

MapMan bin: Protein homeostasis > protein quality control > ER Quality Control (ERQC) machinery > calnexin/calreticulin chaperone system > CNX-CRT cycle > lectin chaperone (CRT)
Identifier: 19.1.1.1.1.2
Parent bin: Protein homeostasis > protein quality control > ER Quality Control (ERQC) machinery > calnexin/calreticulin chaperone system > CNX-CRT cycle
